IMP biosynthesis via de novo pathway in Centipeda periodontii DSM 2778

Class: Purine metabolism. Proteins placed by automatic annotation (unreviewed entries).

Sub-pathway: N(1)-(5-phospho-D-ribosyl)glycinamide from 5-phospho-alpha-D-ribose 1-diphosphate
Step 1 of 2: amidophosphoribosyltransferase (EC 2.4.2.14). Genes: purF (HMPREF9081_1402, F5RMB6)
  5-phospho-beta-D-ribosylamine + L-glutamate + diphosphate = 5-phospho-alpha-D-ribose 1-diphosphate + L-glutamine + H2O [RHEA:14905]
Step 2 of 2: phosphoribosylamine--glycine ligase (EC 6.3.4.13). Genes: purD (HMPREF9081_1398, F5RMB2)
  5-phospho-beta-D-ribosylamine + glycine + ATP = N(1)-(5-phospho-beta-D-ribosyl)glycinamide + ADP + phosphate + H(+) [RHEA:17453]

Sub-pathway: N(2)-formyl-N(1)-(5-phospho-D-ribosyl)glycinamide from N(1)-(5-phospho-D-ribosyl)glycinamide (10-formyl THF route)
Step 1 of 1: phosphoribosylglycinamide formyltransferase 1 (EC 2.1.2.2). Genes: purN (HMPREF9081_1400, F5RMB4)
  N(1)-(5-phospho-beta-D-ribosyl)glycinamide + (6R)-10-formyltetrahydrofolate = N(2)-formyl-N(1)-(5-phospho-beta-D-ribosyl)glycinamide + (6S)-5,6,7,8-tetrahydrofolate + H(+) [RHEA:15053]

Sub-pathway: 5-amino-1-(5-phospho-D-ribosyl)imidazole from N(2)-formyl-N(1)-(5-phospho-D-ribosyl)glycinamide
Step 2 of 2: phosphoribosylformylglycinamidine cyclo-ligase (EC 6.3.3.1). Genes: purM (HMPREF9081_1401, F5RMB5)
  2-formamido-N(1)-(5-O-phospho-beta-D-ribosyl)acetamidine + ATP = 5-amino-1-(5-phospho-beta-D-ribosyl)imidazole + ADP + phosphate + H(+) [RHEA:23032]

Sub-pathway: 5-amino-1-(5-phospho-D-ribosyl)imidazole-4-carboxylate from 5-amino-1-(5-phospho-D-ribosyl)imidazole (N5-CAIR route)
Step 2 of 2: 5-(carboxyamino)imidazole ribonucleotide mutase (EC 5.4.99.18). Genes: purE (HMPREF9081_1404, F5RMB8)
  5-carboxyamino-1-(5-phospho-D-ribosyl)imidazole + H(+) = 5-amino-1-(5-phospho-D-ribosyl)imidazole-4-carboxylate [RHEA:13193]

Sub-pathway: 5-amino-1-(5-phospho-D-ribosyl)imidazole-4-carboxamide from 5-amino-1-(5-phospho-D-ribosyl)imidazole-4-carboxylate
Step 1 of 2: phosphoribosylaminoimidazolesuccinocarboxamide synthase (EC 6.3.2.6). Genes: purC2 (HMPREF9081_1403, F5RMB7)
  5-amino-1-(5-phospho-D-ribosyl)imidazole-4-carboxylate + L-aspartate + ATP = (2S)-2-[5-amino-1-(5-phospho-beta-D-ribosyl)imidazole-4-carboxamido]succinate + ADP + phosphate + 2 H(+) [RHEA:22628]
Step 2 of 2: adenylosuccinate lyase (EC 4.3.2.2). Genes: purB (HMPREF9081_2586, F5RQR4)
  (2S)-2-[5-amino-1-(5-phospho-beta-D-ribosyl)imidazole-4-carboxamido]succinate = 5-amino-1-(5-phospho-beta-D-ribosyl)imidazole-4-carboxamide + fumarate [RHEA:23920]
  N(6)-(1,2-dicarboxyethyl)-AMP = fumarate + AMP [RHEA:16853]
